Pathway: Carbon fixation pathways in prokaryotes - Alysiella crassa
KEGG pathway acrs00720
Organism: Alysiella crassa (Prokaryotes > Bacteria > Betaproteobacteria > Alysiella)
The steps and any description are KEGG's general ones. This genome's genes are matched to them by orthology.
Class: Metabolism > Energy metabolism

[Reactions]
Acetyl-CoA => Malonyl-CoA. ATP + Acetyl-CoA + HCO3- <=> ADP + Orthophosphate + Malonyl-CoA (R00742, EC 6.4.1.2). Catalysed by acetyl-CoA carboxylase, biotin carboxylase subunit: accC (LVJ80_14505); acetyl-CoA carboxylase carboxyl transferase subunit alpha: LVJ80_09300; acetyl-CoA carboxylase carboxyl transferase subunit beta: accD (LVJ80_08690); acetyl-CoA carboxylase biotin carboxyl carrier protein: accB (LVJ80_14500).
Succinate <=> Fumarate. Quinone + Succinate <=> Hydroquinone + Fumarate (R02164, EC 1.3.5.1). Catalysed by succinate dehydrogenase iron-sulfur subunit: LVJ80_07880; succinate dehydrogenase cytochrome b subunit: sdhC (LVJ80_07895); succinate dehydrogenase membrane anchor subunit: sdhD (LVJ80_07890).
Fumarate <=> (S)-Malate. (S)-Malate <=> Fumarate + H2O (R01082, EC 4.2.1.2). Catalysed by fumarate hydratase, class I: LVJ80_01055.
Pyruvate => Phosphoenolpyruvate. ATP + Pyruvate + H2O <=> AMP + Phosphoenolpyruvate + Orthophosphate (R00199, EC 2.7.9.2). Catalysed by pyruvate, water dikinase: ppsA (LVJ80_06350).
10-Formyltetrahydrofolate => 5,10-Methenyltetrahydrofolate. 5,10-Methenyltetrahydrofolate + H2O <=> 10-Formyltetrahydrofolate + H+ (R01655, EC 3.5.4.9). Catalysed by methylenetetrahydrofolate dehydrogenase (NADP+) / methenyltetrahydrofolate cyclohydrolase: folD (LVJ80_09870).
5,10-Methenyltetrahydrofolate => 5,10-Methylenetetrahydrofolate. 5,10-Methylenetetrahydrofolate + NADP+ <=> 5,10-Methenyltetrahydrofolate + NADPH (R01220, EC 1.5.1.5). Catalysed by methylenetetrahydrofolate dehydrogenase (NADP+) / methenyltetrahydrofolate cyclohydrolase: folD.
5,10-Methylenetetrahydrofolate => 5-Methyltetrahydrofolate. 5-Methyltetrahydrofolate + NAD+ <=> 5,10-Methylenetetrahydrofolate + NADH + H+ (R07168, EC 1.5.1.54). Catalysed by methylenetetrahydrofolate reductase (NADH): metF (LVJ80_09705).
Acetyl phosphate <=> Acetate. ATP + Acetate <=> ADP + Acetyl phosphate (R00315, EC 2.7.2.1). Catalysed by acetate kinase: LVJ80_11575.

[Modules complete in this genome]
Phosphate acetyltransferase-acetate kinase pathway, acetyl-CoA => acetate (M00579)
